Galactose metabolism in Pasteurella canis
Subsystem of 753.27 (emmamglass/Bacterial_Pathogens_GENRE_Database), a genome-scale metabolic model of Pasteurella canis. It holds 11 reactions and 11 genes.
The model file names no subsystems; reactions are grouped by the subsystem or pathway that their identifiers have in BiGG, VMH, KEGG or MetaCyc, so a group may be only a fragment of its pathway.
Identifiers like kpj:N559_3834 are KEGG genes, often of other species, which seem to stand in for this genome's matching genes.

1. Stachyose Fructohydrolase, EC 3.2.1.26
   Stachyose + H2O ⇌ Manninotriose + D-Fructose  (cytosol)
   Genes: pdag:4362423_01999 or kpj:N559_3834

2. Sucrose Alpha-Glucohydrolase, EC 3.2.1.10, 3.2.1.20, 3.2.1.26
   H2O + Sucrose ⇌ D-Fructose + ALPHA-D-GLUCOSE  (cytosol)
   Genes: pdag:4362423_01999 or kpj:N559_3834 or laci:CW733_16145

3. Raffinose Fructohydrolase, EC 3.2.1.26
   Melitose + H2O ⇌ Melibiose + D-Fructose  (cytosol)
   Genes: pdag:4362423_01999 or kpj:N559_3834

4. Galactan Galactohydrolase, EC 3.2.1.145, 3.2.1.23
   H2O → beta D-Galactose  (cytosol)
   Genes: arh:AHiyo8_44430 or pdi:BDI_1518

5. 4-epimerase, EC 5.1.3.2
   UDP-glucose ⇌ UDP-galactose  (cytosol)
   Genes: thb:N186_07040 or ssg:Selsp_0137 or pdag:4362423_00894

6. UDPglucose:alpha-D-galactose-1-phosphate uridylyltransferase, EC 2.7.7.12
   D-Galactose 1-phosphate + UDP-glucose ⇌ UDP-galactose + Glucose-1-phosphate  (cytosol)
   Genes: pul:NT08PM_0190

7. ATP:D-galactose 1-phosphotransferase, EC 2.7.1.6
   Galactose + ATP ⇌ ADP + H+ + D-Galactose 1-phosphate  (cytosol)
   Genes: pmu:PM1035

8. CTP:D-Tagatose 6-phosphate 1-phosphotransferase, EC 2.7.1.11
   D-Tagatose 6-phosphate + CTP ⇌ D-Tagatose 1,6-biphosphate + H+ + CDP  (cytosol)
   Genes: pmu:PM0069

9. ITP:D-Tagatose 6-phosphate 1-phosphotransferase, EC 2.7.1.11
   ITP + D-Tagatose 6-phosphate ⇌ H+ + IDP + D-Tagatose 1,6-biphosphate  (cytosol)
   Genes: pmu:PM0069

10. UTP:D-Tagatose 6-phosphate 1-phosphotransferase, EC 2.7.1.11
   UTP + D-Tagatose 6-phosphate ⇌ UDP + H+ + D-Tagatose 1,6-biphosphate  (cytosol)
   Genes: pmu:PM0069

11. ATP:D-tagatose-6-phosphate 1-phosphotransferase, EC 2.7.1.11, 2.7.1.144, 2.7.1.56
   ATP + D-Tagatose 6-phosphate ⇌ ADP + H+ + D-Tagatose 1,6-biphosphate  (cytosol)
   Genes: pmu:PM0069